Organism: Streptomyces pacificus. Proteins placed by automatic annotation (unreviewed entries).

Member. Genes: SCWH03_48610 (A0A6A0B080)
  a CDP-1,2-diacyl-sn-glycerol + 1D-myo-inositol 3-phosphate = a 1,2-diacyl-sn-glycero-3-phospho-(1D-myo-inositol-3-phosphate) + CMP + H(+) [RHEA:60504]
  1,2-di-(9Z-octadecenoyl)-sn-glycero-3-cytidine-5'-diphosphate + 1D-myo-inositol 3-phosphate = 1,2-di-(9Z-octadecenoyl)-sn-glycero-3-phospho-(1D-myo-inositol-3-phosphate) + CMP + H(+) [RHEA:61216]

Pathway: phosphatidylinositol phosphate biosynthesis (phospholipid metabolism) in Streptomyces pacificus.
